# Protein translocation > nucleus > nucleocytoplasmic transport > nuclear pore complex (NPC) > central subcomplex > nucleoporin (NUP98)

Organism: Oryza alta
Source: MapMan bin assignment (PLAZA 5.0)

Genes assigned to this bin (5):
GWHGAZTO002773, GWHGAZTO013847, GWHGAZTO055178, GWHGAZTO065759, GWHGAZTO065761

Identifier: 23.5.1.1.6.1
Parent bin: Protein translocation > nucleus > nucleocytoplasmic transport > nuclear pore complex (NPC) > central subcomplex
